# Inositol phosphate metabolism - Tupaia chinensis (Chinese tree shrew)
KEGG pathway tup00562
Organism: Tupaia chinensis (Chinese tree shrew) (Eukaryotes > Animals > Mammals > Scandentia)
Projected from a reference pathway through KEGG orthologs, so not all of it need apply to this organism.
Class: Metabolism > Carbohydrate metabolism

[Inositol phosphate metabolism, PI=> PIP2 => Ins(1,4,5)P3 => Ins(1,3,4,5)P4 (module M00130, complete in this genome)]
(1) 1-Phosphatidyl-D-myo-inositol => 1-Phosphatidyl-1D-myo-inositol 4-phosphate. ATP + 1-Phosphatidyl-D-myo-inositol <=> ADP + 1-Phosphatidyl-1D-myo-inositol 4-phosphate (R03361, EC 2.7.1.67). Catalysed by phosphatidylinositol 4-kinase A: PI4KA (102492744); phosphatidylinositol 4-kinase type 2: PI4K2B (102467915), PI4K2A (102482018); phosphatidylinositol 4-kinase B: PI4KB (102490485).
(2) 1-Phosphatidyl-1D-myo-inositol 4-phosphate => 1-Phosphatidyl-D-myo-inositol 4,5-bisphosphate. ATP + 1-Phosphatidyl-1D-myo-inositol 4-phosphate <=> ADP + 1-Phosphatidyl-D-myo-inositol 4,5-bisphosphate (R03469, EC 2.7.1.68). Catalysed by 1-phosphatidylinositol-4-phosphate 5-kinase: PIP5K1C (102470898), PIP5K1B (102488955), PIP5K1A (102497135); phosphatidylinositol-4-phosphate 5-kinase-like protein 1: PIP5KL1 (102485480).
(3) 1-Phosphatidyl-D-myo-inositol 4,5-bisphosphate => D-myo-Inositol 1,4,5-trisphosphate. 1-Phosphatidyl-D-myo-inositol 4,5-bisphosphate + H2O <=> D-myo-Inositol 1,4,5-trisphosphate + 1,2-Diacyl-sn-glycerol (R03435, EC 3.1.4.11). Catalysed by phosphatidylinositol phospholipase C, gamma-1: PLCG1 (102469651); phosphatidylinositol phospholipase C, delta: PLCD3 (102468499), PLCD4 (102475249), PLCD1 (102500184); phosphatidylinositol phospholipase C, beta: PLCB3 (102472532), PLCB4 (102476196), PLCB1 (102477438), PLCB2 (102492903); phosphatidylinositol phospholipase C, gamma-2: PLCG2 (102483786); phosphatidylinositol phospholipase C, epsilon: PLCE1 (102499439); phosphatidylinositol phospholipase C, zeta: PLCZ1 (102481589); phosphatidylinositol phospholipase C, eta: PLCH2 (102485536), PLCH1 (102496252).
(4) D-myo-Inositol 1,4,5-trisphosphate => 1D-myo-Inositol 1,3,4,5-tetrakisphosphate. ATP + D-myo-Inositol 1,4,5-trisphosphate <=> ADP + 1D-myo-Inositol 1,3,4,5-tetrakisphosphate (R03433, EC 2.7.1.127). Catalysed by 1D-myo-inositol-triphosphate 3-kinase: ITPKA (102472335), ITPKB (102487876), ITPKC (102492052).

[Inositol phosphate metabolism, Ins(1,3,4,5)P4 => Ins(1,3,4)P3 => myo-inositol (module M00131, complete in this genome)]
(1) 1D-myo-Inositol 1,3,4,5-tetrakisphosphate => 1D-myo-Inositol 1,3,4-trisphosphate. 1D-myo-Inositol 1,3,4,5-tetrakisphosphate + H2O <=> 1D-myo-Inositol 1,3,4-trisphosphate + Orthophosphate (R03430, EC 3.1.3.56). Catalysed by inositol polyphosphate 5-phosphatase INPP5A: INPP5A (102485414); inositol polyphosphate 5-phosphatase INPP5J/K: INPP5J (102474778), INPP5K (102490192).
(2) 1D-myo-Inositol 1,3,4-trisphosphate => D-myo-Inositol 3,4-bisphosphate. 1D-myo-Inositol 1,3,4-trisphosphate + H2O <=> D-myo-Inositol 3,4-bisphosphate + Orthophosphate (R03427, EC 3.1.3.57). Catalysed by inositol polyphosphate 1-phosphatase: INPP1 (102481098).
(3) D-myo-Inositol 3,4-bisphosphate => 1D-myo-Inositol 3-phosphate. D-myo-Inositol 3,4-bisphosphate + H2O <=> 1D-myo-Inositol 3-phosphate + Orthophosphate (R04372, EC 3.1.3.66). Catalysed by inositol polyphosphate-4-phosphatase: INPP4A (102471411), INPP4B (102477229).
(4) 1D-myo-Inositol 3-phosphate => myo-Inositol. 1D-myo-Inositol 3-phosphate + H2O <=> myo-Inositol + Orthophosphate (R01187, EC 3.1.3.25). Catalysed by myo-inositol-1(or 4)-monophosphatase: IMPA1 (102487020), IMPA2 (102496084).

[Inositol phosphate metabolism, Ins(1,3,4)P3 => phytate (module M00132, complete in this genome)]
(1) 1D-myo-Inositol 1,3,4-trisphosphate => 1D-myo-Inositol 1,3,4,6-tetrakisphosphate. ATP + 1D-myo-Inositol 1,3,4-trisphosphate <=> ADP + 1D-myo-Inositol 1,3,4,6-tetrakisphosphate (R03429, EC 2.7.1.159). Catalysed by inositol-1,3,4-trisphosphate 5/6-kinase / inositol-tetrakisphosphate 1-kinase: ITPK1 (102479480).
(2) 1D-myo-Inositol 1,3,4,6-tetrakisphosphate => 1D-myo-Inositol 1,3,4,5,6-pentakisphosphate. ATP + 1D-myo-Inositol 1,3,4,6-tetrakisphosphate <=> ADP + 1D-myo-Inositol 1,3,4,5,6-pentakisphosphate (R03478, EC 2.7.1.140). Catalysed by inositol-polyphosphate multikinase: IPMK (102483332).
(3) 1D-myo-Inositol 1,3,4,5,6-pentakisphosphate => Phytic acid. Phytic acid + ADP <=> 1D-myo-Inositol 1,3,4,5,6-pentakisphosphate + ATP (R05202, EC 2.7.1.158). Catalysed by inositol-pentakisphosphate 2-kinase: IPPK (102501070).

[Further reactions]
- 1-Phosphatidyl-D-myo-inositol => Inositol 1-phosphate. 1-Phosphatidyl-D-myo-inositol + H2O <=> Inositol 1-phosphate + 1,2-Diacyl-sn-glycerol (R03332, EC 3.1.4.11). Catalysed by phosphatidylinositol phospholipase C, gamma-1: PLCG1; phosphatidylinositol phospholipase C, delta: PLCD3, PLCD4, PLCD1; phosphatidylinositol phospholipase C, beta: PLCB3, PLCB4, PLCB1, PLCB2; phosphatidylinositol phospholipase C, gamma-2: PLCG2; phosphatidylinositol phospholipase C, epsilon: PLCE1; phosphatidylinositol phospholipase C, zeta: PLCZ1; phosphatidylinositol phospholipase C, eta: PLCH2, PLCH1.
- Inositol 1-phosphate => myo-Inositol. Inositol 1-phosphate + H2O <=> myo-Inositol + Orthophosphate (R01185, EC 3.1.3.25). Catalysed by myo-inositol-1(or 4)-monophosphatase: IMPA1, IMPA2.
- 3-Oxopropanoate => Acetyl-CoA. 3-Oxopropanoate + CoA + NAD+ <=> Acetyl-CoA + CO2 + NADH + H+ (R00705, EC 1.2.1.18, 1.2.1.27). Catalysed by malonate-semialdehyde dehydrogenase (acetylating) / methylmalonate-semialdehyde dehydrogenase: ALDH6A1 (102472304).
- 3-Oxopropanoate => Acetyl-CoA. 3-Oxopropanoate + CoA + NADP+ <=> Acetyl-CoA + CO2 + NADPH + H+ (R00706, EC 1.2.1.18). Catalysed by malonate-semialdehyde dehydrogenase (acetylating) / methylmalonate-semialdehyde dehydrogenase: ALDH6A1.
- Glycerone phosphate => D-Glyceraldehyde 3-phosphate. D-Glyceraldehyde 3-phosphate <=> Glycerone phosphate (R01015, EC 5.3.1.1). Catalysed by triosephosphate isomerase (TIM): TPI1 (102501708).
- myo-Inositol => D-Glucuronate. myo-Inositol + Oxygen <=> D-Glucuronate + H2O (R01184, EC 1.13.99.1). Catalysed by inositol oxygenase: MIOX (102485511).
- myo-Inositol => 1-Phosphatidyl-D-myo-inositol. CDP-diacylglycerol + myo-Inositol <=> CMP + 1-Phosphatidyl-D-myo-inositol (R01802, EC 2.7.8.11). Catalysed by CDP-diacylglycerol--inositol 3-phosphatidyltransferase: CDIPT (102477688).
- 1-Phosphatidyl-D-myo-inositol => 1-Phosphatidyl-1D-myo-inositol 3-phosphate. ATP + 1-Phosphatidyl-D-myo-inositol <=> ADP + 1-Phosphatidyl-1D-myo-inositol 3-phosphate (R03362, EC 2.7.1.137, 2.7.1.154). Catalysed by phosphatidylinositol 3-kinase: PIK3C3 (102473351); phosphatidylinositol-4-phosphate 3-kinase: PIK3C2B (102479782), PIK3C2G (102482382), PIK3C2A (102494296).
- 1-Phosphatidyl-1D-myo-inositol 3-phosphate => 1-Phosphatidyl-D-myo-inositol. 1-Phosphatidyl-1D-myo-inositol 3-phosphate + H2O <=> 1-Phosphatidyl-D-myo-inositol + Orthophosphate (R03363, EC 3.1.3.64, 3.1.3.67). Catalysed by myotubularin: MTM1 (102501573); phosphatidylinositol-3,4,5-trisphosphate 3-phosphatase and dual-specificity protein phosphatase PTEN: PTEN (102489114).
- Phosphatidylinositol-3,4,5-trisphosphate => 1-Phosphatidyl-D-myo-inositol 4,5-bisphosphate. Phosphatidylinositol-3,4,5-trisphosphate + H2O <=> 1-Phosphatidyl-D-myo-inositol 4,5-bisphosphate + Orthophosphate (R04513, EC 3.1.3.67). Catalysed by phosphatidylinositol-3,4,5-trisphosphate 3-phosphatase and dual-specificity protein phosphatase PTEN: PTEN.
- 1-Phosphatidyl-D-myo-inositol 4,5-bisphosphate => 1-Phosphatidyl-1D-myo-inositol 4-phosphate. 1-Phosphatidyl-D-myo-inositol 4,5-bisphosphate + H2O <=> 1-Phosphatidyl-1D-myo-inositol 4-phosphate + Orthophosphate (R04404, EC 3.1.3.36). Catalysed by inositol polyphosphate 5-phosphatase INPP5B/F: INPP5B (102476402), OCRL (102497673); inositol polyphosphate 5-phosphatase INPP5E: INPP5E (102481520); synaptojanin: SYNJ1 (102475253), SYNJ2 (102502408).
- 1-Phosphatidyl-1D-myo-inositol 4-phosphate => 1-Phosphatidyl-1D-myo-inositol 3,4-bisphosphate. ATP + 1-Phosphatidyl-1D-myo-inositol 4-phosphate <=> ADP + 1-Phosphatidyl-1D-myo-inositol 3,4-bisphosphate (R05795, EC 2.7.1.154). Catalysed by phosphatidylinositol-4-phosphate 3-kinase: PIK3C2B, PIK3C2G, PIK3C2A.
- 1-Phosphatidyl-1D-myo-inositol 3,4-bisphosphate => 1-Phosphatidyl-1D-myo-inositol 3-phosphate. 1-Phosphatidyl-1D-myo-inositol 3,4-bisphosphate + H2O <=> 1-Phosphatidyl-1D-myo-inositol 3-phosphate + Orthophosphate (R07299, EC 3.1.3.66). Catalysed by inositol polyphosphate-4-phosphatase: INPP4A, INPP4B.
- 1-Phosphatidyl-1D-myo-inositol 3-phosphate => 1-Phosphatidyl-1D-myo-inositol 3,5-bisphosphate. ATP + 1-Phosphatidyl-1D-myo-inositol 3-phosphate <=> ADP + 1-Phosphatidyl-1D-myo-inositol 3,5-bisphosphate (R05802, EC 2.7.1.150). Catalysed by 1-phosphatidylinositol-3-phosphate 5-kinase: PIKFYVE (102469769).
- 1-Phosphatidyl-1D-myo-inositol 3,5-bisphosphate => 1-Phosphatidyl-1D-myo-inositol 5-phosphate. 1-Phosphatidyl-1D-myo-inositol 3,5-bisphosphate + H2O <=> 1-Phosphatidyl-1D-myo-inositol 5-phosphate + Orthophosphate (R10928, EC 3.1.3.95). Catalysed by myotubularin: MTM1; myotubularin-related protein 1/2: MTMR2 (102497909), MTMR1 (102499371); myotubularin-related protein 3/4: MTMR4 (102476361), MTMR3 (102496235); myotubularin-related protein 6/7/8: MTMR6 (102495236), MTMR7 (102497246); myotubularin-related protein 14: MTMR14 (102488403).
- 1-Phosphatidyl-1D-myo-inositol 5-phosphate => 1-Phosphatidyl-D-myo-inositol 4,5-bisphosphate. ATP + 1-Phosphatidyl-1D-myo-inositol 5-phosphate <=> ADP + 1-Phosphatidyl-D-myo-inositol 4,5-bisphosphate (R05803, EC 2.7.1.149). Catalysed by 1-phosphatidylinositol-5-phosphate 4-kinase: PIP4K2A (102468213), PIP4K2C (102497992), PIP4K2B (102498260).
- 1-Phosphatidyl-D-myo-inositol 4,5-bisphosphate => Phosphatidylinositol-3,4,5-trisphosphate. ATP + 1-Phosphatidyl-D-myo-inositol 4,5-bisphosphate <=> ADP + Phosphatidylinositol-3,4,5-trisphosphate (R04545, EC 2.7.1.153). Catalysed by phosphatidylinositol-4,5-bisphosphate 3-kinase catalytic subunit alpha/beta/delta: PIK3CA (102483329), PIK3CD (102500530), PIK3CB (102502163), 106736453; phosphatidylinositol-4,5-bisphosphate 3-kinase catalytic subunit gamma: PIK3CG (102472442).
- Phosphatidylinositol-3,4,5-trisphosphate => 1-Phosphatidyl-1D-myo-inositol 3,4-bisphosphate. Phosphatidylinositol-3,4,5-trisphosphate + H2O <=> 1-Phosphatidyl-1D-myo-inositol 3,4-bisphosphate + Orthophosphate (R09827, EC 3.1.3.36, 3.1.3.86). Catalysed by inositol polyphosphate 5-phosphatase INPP5B/F: INPP5B, OCRL; phosphatidylinositol-3,4,5-trisphosphate 5-phosphatase 1: INPP5D (102487042); phosphatidylinositol-3,4,5-trisphosphate 5-phosphatase 2: INPPL1 (102485077); inositol polyphosphate 5-phosphatase INPP5E: INPP5E; synaptojanin: SYNJ1, SYNJ2.
- 1-Phosphatidyl-1D-myo-inositol 3,5-bisphosphate => 1-Phosphatidyl-1D-myo-inositol 3-phosphate. 1-Phosphatidyl-1D-myo-inositol 3,5-bisphosphate + H2O <=> 1-Phosphatidyl-1D-myo-inositol 3-phosphate + Orthophosphate (R12124, EC 3.1.3.-). Catalysed by phosphatidylinositol 3,5-bisphosphate 5-phosphatase: FIG4 (102488304).
- 1-Phosphatidyl-1D-myo-inositol 4-phosphate => 1-Phosphatidyl-D-myo-inositol. 1-Phosphatidyl-1D-myo-inositol 4-phosphate + H2O <=> 1-Phosphatidyl-D-myo-inositol + Orthophosphate (R11680, EC 3.1.3.-). Catalysed by phosphatidylinositol 4-phosphatase: SACM1L (102469456); phosphatidylinositol 4-phosphatase: 102484840, 102492467.
- D-myo-Inositol 1,4,5-trisphosphate => 1D-myo-Inositol 1,4-bisphosphate. D-myo-Inositol 1,4,5-trisphosphate + H2O <=> 1D-myo-Inositol 1,4-bisphosphate + Orthophosphate (R03394, EC 3.1.3.56). Catalysed by inositol polyphosphate 5-phosphatase INPP5A: INPP5A; inositol polyphosphate 5-phosphatase INPP5J/K: INPP5J, INPP5K.
- 1D-myo-Inositol 1,4-bisphosphate => myo-Inositol 4-phosphate. 1D-myo-Inositol 1,4-bisphosphate + H2O <=> myo-Inositol 4-phosphate + Orthophosphate (R03393, EC 3.1.3.57). Catalysed by inositol polyphosphate 1-phosphatase: INPP1.
- myo-Inositol 4-phosphate => myo-Inositol. myo-Inositol 4-phosphate + H2O <=> myo-Inositol + Orthophosphate (R01186, EC 3.1.3.25). Catalysed by myo-inositol-1(or 4)-monophosphatase: IMPA1, IMPA2.
- D-myo-Inositol 1,4,5-trisphosphate => 1D-myo-Inositol 1,4,5,6-tetrakisphosphate. ATP + D-myo-Inositol 1,4,5-trisphosphate <=> ADP + 1D-myo-Inositol 1,4,5,6-tetrakisphosphate (R05800, EC 2.7.1.151). Catalysed by inositol-polyphosphate multikinase: IPMK.
- 1D-myo-Inositol 1,4,5,6-tetrakisphosphate => 1D-myo-Inositol 1,3,4,5,6-pentakisphosphate. ATP + 1D-myo-Inositol 1,4,5,6-tetrakisphosphate <=> ADP + 1D-myo-Inositol 1,3,4,5,6-pentakisphosphate (R05801, EC 2.7.1.151). Catalysed by inositol-polyphosphate multikinase: IPMK.
- 1D-myo-Inositol 1,3,4,5-tetrakisphosphate => D-myo-Inositol 1,4,5-trisphosphate. 1D-myo-Inositol 1,3,4,5-tetrakisphosphate + H2O <=> D-myo-Inositol 1,4,5-trisphosphate + Orthophosphate (R03434, EC 3.1.3.62). Catalysed by multiple inositol-polyphosphate phosphatase / 2,3-bisphosphoglycerate 3-phosphatase: MINPP1 (102484201).
- 1D-myo-Inositol 1,3,4-trisphosphate => 1D-myo-Inositol 1,3,4,5-tetrakisphosphate. ATP + 1D-myo-Inositol 1,3,4-trisphosphate <=> ADP + 1D-myo-Inositol 1,3,4,5-tetrakisphosphate (R03428, EC 2.7.1.159). Catalysed by inositol-1,3,4-trisphosphate 5/6-kinase / inositol-tetrakisphosphate 1-kinase: ITPK1.
- Phytic acid => 1-Diphosinositol pentakisphosphate. ATP + Phytic acid <=> ADP + 1-Diphosinositol pentakisphosphate (R05799, EC 2.7.4.24). Catalysed by inositol-hexakisphosphate/diphosphoinositol-pentakisphosphate 1-kinase: PPIP5K1 (102468274), PPIP5K2 (102475948).
- 1-Diphosinositol pentakisphosphate => 1D-myo-Inositol 1,5-bis(diphosphate) 2,3,4,6-tetrakisphosphate. ATP + 1-Diphosinositol pentakisphosphate <=> ADP + 1D-myo-Inositol 1,5-bis(diphosphate) 2,3,4,6-tetrakisphosphate (R10548, EC 2.7.4.21). Catalysed by inositol-hexakisphosphate 5-kinase: IP6K3 (102475169), IP6K1 (102480302), IP6K2 (102500206).
- Phytic acid => 5-PP-InsP5. ATP + Phytic acid <=> ADP + 5-PP-InsP5 (R09087, EC 2.7.4.21). Catalysed by inositol-hexakisphosphate 5-kinase: IP6K3, IP6K1, IP6K2.
- 5-PP-InsP5 => 1D-myo-Inositol 1,5-bis(diphosphate) 2,3,4,6-tetrakisphosphate. ATP + 5-PP-InsP5 <=> ADP + 1D-myo-Inositol 1,5-bis(diphosphate) 2,3,4,6-tetrakisphosphate (R08964, EC 2.7.4.24). Catalysed by inositol-hexakisphosphate/diphosphoinositol-pentakisphosphate 1-kinase: PPIP5K1, PPIP5K2.
- D-myo-Inositol 1,3-bisphosphate => Inositol 1-phosphate. D-myo-Inositol 1,3-bisphosphate + H2O <=> Inositol 1-phosphate + Orthophosphate (R03330, EC 3.1.3.64). Catalysed by myotubularin: MTM1.
- 1D-myo-Inositol 3,4,5,6-tetrakisphosphate <=> 1D-myo-Inositol 1,3,4,5,6-pentakisphosphate. ATP + 1D-myo-Inositol 3,4,5,6-tetrakisphosphate <=> ADP + 1D-myo-Inositol 1,3,4,5,6-pentakisphosphate (R03479, EC 2.7.1.134). Catalysed by inositol-1,3,4-trisphosphate 5/6-kinase / inositol-tetrakisphosphate 1-kinase: ITPK1.
- D-Glucose 6-phosphate <=> 1D-myo-Inositol 3-phosphate (R07324, EC 5.5.1.4). Catalysed by myo-inositol-1-phosphate synthase: ISYNA1 (102479264).

[Modules complete in this genome]
- Inositol phosphate metabolism, PI=> PIP2 => Ins(1,4,5)P3 => Ins(1,3,4,5)P4 (M00130)
- Inositol phosphate metabolism, Ins(1,3,4,5)P4 => Ins(1,3,4)P3 => myo-inositol (M00131)
- Inositol phosphate metabolism, Ins(1,3,4)P3 => phytate (M00132)
